Pathway: Phenylalanine, tyrosine and tryptophan biosynthesis - Shewanella mangrovisoli
KEGG pathway smay00400
Organism: Shewanella mangrovisoli (Prokaryotes > Bacteria > other Gammaproteobacteria > Shewanella)
Projected from a reference pathway through KEGG orthologs, so not all of it need apply to this organism.
Class: Metabolism > Amino acid metabolism

## Shikimate pathway, phosphoenolpyruvate + erythrose-4P => chorismate (module M00022, complete in this genome)
Step 1: Phosphoenolpyruvate + D-Erythrose 4-phosphate => 2-Dehydro-3-deoxy-D-arabino-heptonate 7-phosphate. Phosphoenolpyruvate + D-Erythrose 4-phosphate + H2O <=> 2-Dehydro-3-deoxy-D-arabino-heptonate 7-phosphate + Orthophosphate (R01826, EC 2.5.1.54). Catalysed by 3-deoxy-7-phosphoheptulonate synthase: K0H60_08995, K0H60_15095, aroG (K0H60_17685).
Step 2: 2-Dehydro-3-deoxy-D-arabino-heptonate 7-phosphate => 3-Dehydroquinate. 2-Dehydro-3-deoxy-D-arabino-heptonate 7-phosphate <=> 3-Dehydroquinate + Orthophosphate (R03083, EC 4.2.3.4). Catalysed by 3-dehydroquinate synthase: aroB (K0H60_19435).
Step 3: 3-Dehydroquinate <=> 3-Dehydroshikimate. 3-Dehydroquinate <=> 3-Dehydroshikimate + H2O (R03084, EC 4.2.1.10). Catalysed by 3-dehydroquinate dehydratase II: aroQ (K0H60_02870).
Step 4: 3-Dehydroshikimate <=> Shikimate. Shikimate + NADP+ <=> 3-Dehydroshikimate + NADPH + H+ (R02413, EC 1.1.1.25). Catalysed by shikimate dehydrogenase: aroE (K0H60_00415).
Step 5: Shikimate => Shikimate 3-phosphate. ATP + Shikimate <=> ADP + Shikimate 3-phosphate (R02412, EC 2.7.1.71). Catalysed by shikimate kinase: aroK (K0H60_19440).
Step 6: Shikimate 3-phosphate <=> 5-O-(1-Carboxyvinyl)-3-phosphoshikimate. Phosphoenolpyruvate + Shikimate 3-phosphate <=> Orthophosphate + 5-O-(1-Carboxyvinyl)-3-phosphoshikimate (R03460, EC 2.5.1.19). Catalysed by 3-phosphoshikimate 1-carboxyvinyltransferase: aroA (K0H60_10030).
Step 7: 5-O-(1-Carboxyvinyl)-3-phosphoshikimate => Chorismate. 5-O-(1-Carboxyvinyl)-3-phosphoshikimate <=> Chorismate + Orthophosphate (R01714, EC 4.2.3.5). Catalysed by chorismate synthase: aroC (K0H60_07660).

## Tryptophan biosynthesis, chorismate => tryptophan (module M00023, complete in this genome)
Step 1: Chorismate => Anthranilate. Chorismate + Ammonia <=> Anthranilate + Pyruvate + H2O (R00985, EC 4.1.3.27). Catalysed by anthranilate synthase component I: K0H60_07920; anthranilate synthase component II: K0H60_07915. Alternatively: Chorismate + L-Glutamine <=> Anthranilate + Pyruvate + L-Glutamate (R00986, EC 4.1.3.27). Catalysed by anthranilate synthase component I: K0H60_07920; anthranilate synthase component II: K0H60_07915.
Step 2: Anthranilate <=> N-(5-Phospho-D-ribosyl)anthranilate. N-(5-Phospho-D-ribosyl)anthranilate + Diphosphate <=> Anthranilate + 5-Phospho-alpha-D-ribose 1-diphosphate (R01073, EC 2.4.2.18). Catalysed by anthranilate phosphoribosyltransferase: trpD (K0H60_07910).
Step 3: N-(5-Phospho-D-ribosyl)anthranilate <=> 1-(2-Carboxyphenylamino)-1-deoxy-D-ribulose 5-phosphate (R03509, EC 5.3.1.24). Catalysed by indole-3-glycerol phosphate synthase / phosphoribosylanthranilate isomerase: trpCF (K0H60_07905).
Step 4: 1-(2-Carboxyphenylamino)-1-deoxy-D-ribulose 5-phosphate <=> Indoleglycerol phosphate. 1-(2-Carboxyphenylamino)-1-deoxy-D-ribulose 5-phosphate <=> Indoleglycerol phosphate + CO2 + H2O (R03508, EC 4.1.1.48). Catalysed by indole-3-glycerol phosphate synthase / phosphoribosylanthranilate isomerase: trpCF.
Step 5: Indoleglycerol phosphate <=> L-Tryptophan. L-Serine + Indoleglycerol phosphate <=> L-Tryptophan + D-Glyceraldehyde 3-phosphate + H2O (R02722, EC 4.2.1.20). Catalysed by tryptophan synthase alpha chain: trpA (K0H60_07895); tryptophan synthase beta chain: trpB (K0H60_07900).

## Phenylalanine biosynthesis, chorismate => phenylpyruvate => phenylalanine (module M00024, complete in this genome)
Step 1: Chorismate <=> Prephenate (R01715, EC 5.4.99.5). Catalysed by chorismate mutase / prephenate dehydratase: K0H60_15065; chorismate mutase / prephenate dehydrogenase: tyrA (K0H60_15090).
Step 2: Prephenate => Phenylpyruvate. Prephenate <=> Phenylpyruvate + H2O + CO2 (R01373, EC 4.2.1.51). Catalysed by chorismate mutase / prephenate dehydratase: K0H60_15065.
Step 3: Phenylpyruvate <=> L-Phenylalanine. L-Phenylalanine + 2-Oxoglutarate <=> Phenylpyruvate + L-Glutamate (R00694, EC 2.6.1.1, 2.6.1.57, 2.6.1.9). Catalysed by aspartate aminotransferase: K0H60_10025; histidinol-phosphate aminotransferase: hisC (K0H60_09380); aromatic-amino-acid transaminase: K0H60_10655.

## Tyrosine biosynthesis, chorismate => HPP => tyrosine (module M00025, complete in this genome)
Step 1: Chorismate <=> Prephenate. Reaction R01715 (K0H60_15065, tyrA), as in step 1 of module M00024.
Step 2: Prephenate <=> 3-(4-Hydroxyphenyl)pyruvate. Prephenate + NAD+ <=> 3-(4-Hydroxyphenyl)pyruvate + CO2 + NADH + H+ (R01728, EC 1.3.1.12). Catalysed by chorismate mutase / prephenate dehydrogenase: tyrA.
Step 3: 3-(4-Hydroxyphenyl)pyruvate <=> L-Tyrosine. L-Tyrosine + 2-Oxoglutarate <=> 3-(4-Hydroxyphenyl)pyruvate + L-Glutamate (R00734, EC 2.6.1.1, 2.6.1.57, 2.6.1.9). Catalysed by aspartate aminotransferase: K0H60_10025; histidinol-phosphate aminotransferase: hisC; aromatic-amino-acid transaminase: K0H60_10655.

## Further reactions
- Prephenate => L-Arogenate. Oxaloacetate + L-Arogenate <=> L-Aspartate + Prephenate (R01731, EC 2.6.1.57). Catalysed by aromatic-amino-acid transaminase: K0H60_10655.
- L-Arogenate => L-Phenylalanine. L-Arogenate <=> L-Phenylalanine + H2O + CO2 (R00691, EC 4.2.1.51). Catalysed by chorismate mutase / prephenate dehydratase: K0H60_15065.
- Indoleglycerol phosphate <=> Indole. Indoleglycerol phosphate <=> Indole + D-Glyceraldehyde 3-phosphate (R02340, EC 4.2.1.20). Catalysed by tryptophan synthase alpha chain: trpA; tryptophan synthase beta chain: trpB.
- Indole => L-Tryptophan. L-Serine + Indole <=> L-Tryptophan + H2O (R00674, EC 4.2.1.20). Catalysed by tryptophan synthase alpha chain: trpA; tryptophan synthase beta chain: trpB.
- L-Phenylalanine => L-Tyrosine. Tetrahydrobiopterin + L-Phenylalanine + Oxygen <=> Dihydrobiopterin + L-Tyrosine + H2O (R01795, EC 1.14.16.1). Catalysed by phenylalanine-4-hydroxylase: phhA (K0H60_14010).

## Modules complete in this genome
- Shikimate pathway, phosphoenolpyruvate + erythrose-4P => chorismate (M00022)
- Tryptophan biosynthesis, chorismate => tryptophan (M00023)
- Phenylalanine biosynthesis, chorismate => phenylpyruvate => phenylalanine (M00024)
- Tyrosine biosynthesis, chorismate => HPP => tyrosine (M00025)
